Organism: Kibdelosporangium phytohabitans KLBMP1111, genome GCF_001302585.1 (Actinomycetota); 7 of 8 orthologous groups of one pathway present.

- UbiE, Ubiquinone/menaquinone biosynthesis C-methylase UbiE/MenG (COG2226): AOZ06_RS00420 (WP_054287576.1, 374 aa), AOZ06_RS02705 (WP_054287952.1, 251 aa), AOZ06_RS08045 (WP_054288861.1, 293 aa), AOZ06_RS09195 (WP_054296520.1, 261 aa), AOZ06_RS12290 (WP_083472613.1, 221 aa), AOZ06_RS14940 (WP_054289949.1, 245 aa), AOZ06_RS16430 (WP_054290190.1, 254 aa), AOZ06_RS16515 (WP_054290206.1, 213 aa), AOZ06_RS17140 (WP_054290314.1, 246 aa), AOZ06_RS21375 (WP_054291030.1, 258 aa), AOZ06_RS21470 (WP_054291042.1, 264 aa), AOZ06_RS21600 (WP_054291066.1, 246 aa), AOZ06_RS22320 (WP_054291184.1, 262 aa), AOZ06_RS22535 (WP_236952342.1, 244 aa), AOZ06_RS22780 (WP_054291261.1, 210 aa), AOZ06_RS23225 (WP_054296849.1, 207 aa), AOZ06_RS24655 (WP_054291573.1, 231 aa), AOZ06_RS25820 (WP_236952408.1, 267 aa), AOZ06_RS28400 (WP_054292198.1, 287 aa), AOZ06_RS29220 (WP_054297001.1, 268 aa), AOZ06_RS29400 (WP_054297005.1, 269 aa), AOZ06_RS29455 (WP_054292375.1, 242 aa), AOZ06_RS29865 (WP_218921798.1, 280 aa), AOZ06_RS29965 (WP_054292462.1, 244 aa), AOZ06_RS30430 (WP_054292544.1, 216 aa), AOZ06_RS30515 (WP_218921800.1, 214 aa), AOZ06_RS31080 (WP_054292648.1, 508 aa), AOZ06_RS31570 (WP_054292725.1, 97 aa), AOZ06_RS32135 (WP_054292822.1, 346 aa), AOZ06_RS32185 (WP_054292830.1, 245 aa), AOZ06_RS32645 (WP_054297079.1, 270 aa), AOZ06_RS32955 (WP_236951816.1, 221 aa), AOZ06_RS33355 (WP_054293023.1, 178 aa), AOZ06_RS34655 (WP_054293235.1, 260 aa), AOZ06_RS38190 (WP_054293822.1, 215 aa), AOZ06_RS40300 (WP_054294169.1, 262 aa), AOZ06_RS41040 (WP_054294297.1, 235 aa), AOZ06_RS41275 (WP_054294338.1, 280 aa), AOZ06_RS42205 (WP_225953034.1, 271 aa), AOZ06_RS42345 (WP_054294510.1, 301 aa), AOZ06_RS44620 (WP_236951940.1, 233 aa), AOZ06_RS45825 (WP_054295103.1, 317 aa), AOZ06_RS47030 (WP_054295309.1, 210 aa), AOZ06_RS47065 (WP_054295315.1, 258 aa), AOZ06_RS48915 (WP_054295629.1, 197 aa), AOZ06_RS50290 (WP_054295854.1, 230 aa), AOZ06_RS50880 (WP_054295953.1, 275 aa), AOZ06_RS56350 (WP_054290284.1, 4803 aa), AOZ06_RS59935 (WP_236952257.1, 70 aa)
- CypX, Cytochrome P450 (COG2124; EC 1.14.14.46): AOZ06_RS00595 (WP_054287604.1, 384 aa), AOZ06_RS02035 (WP_054287839.1, 441 aa), AOZ06_RS03280 (WP_054288044.1, 412 aa), AOZ06_RS05075 (WP_157232835.1, 418 aa), AOZ06_RS06565 (WP_054288604.1, 390 aa), AOZ06_RS10505 (WP_054289263.1, 404 aa), AOZ06_RS11720 (WP_054289461.1, 409 aa), AOZ06_RS14225 (WP_054289826.1, 425 aa), AOZ06_RS15170 (WP_225955315.1, 450 aa), AOZ06_RS15375 (WP_218921996.1, 330 aa), AOZ06_RS16885 (WP_054290266.1, 397 aa), AOZ06_RS16925 (WP_054290274.1, 429 aa), AOZ06_RS17445 (WP_054290367.1, 441 aa), AOZ06_RS19895 (WP_225954779.1, 371 aa), AOZ06_RS19965 (WP_236952300.1, 396 aa), AOZ06_RS20305 (WP_054290848.1, 398 aa), AOZ06_RS21590 (WP_225954759.1, 439 aa), AOZ06_RS21710 (WP_083471833.1, 441 aa), AOZ06_RS22965 (WP_054291294.1, 270 aa), AOZ06_RS23035 (WP_054291306.1, 367 aa), AOZ06_RS23400 (WP_054291365.1, 397 aa), AOZ06_RS23745 (WP_054291421.1, 392 aa), AOZ06_RS23920 (WP_054291447.1, 408 aa), AOZ06_RS24340 (WP_054291518.1, 442 aa), AOZ06_RS25770 (WP_054291757.1, 393 aa), AOZ06_RS25880 (WP_083471931.1, 406 aa), AOZ06_RS26065 (WP_054291806.1, 388 aa), AOZ06_RS26070 (WP_218922064.1, 365 aa), AOZ06_RS26080 (WP_054291808.1, 404 aa), AOZ06_RS26100 (WP_054296925.1, 406 aa), AOZ06_RS29335 (WP_225952939.1, 390 aa), AOZ06_RS29535 (WP_054292387.1, 415 aa), AOZ06_RS29540 (WP_157233327.1, 369 aa), AOZ06_RS30045 (WP_054292478.1, 382 aa), AOZ06_RS30495 (WP_054292556.1, 394 aa), AOZ06_RS30520 (WP_157233346.1, 363 aa), AOZ06_RS31025 (WP_054292641.1, 457 aa), AOZ06_RS31150 (WP_054292658.1, 417 aa), AOZ06_RS31695 (WP_054292747.1, 382 aa), AOZ06_RS31870 (WP_054292775.1, 397 aa), AOZ06_RS32225 (WP_054292835.1, 401 aa), AOZ06_RS32245 (WP_054292839.1, 370 aa), AOZ06_RS32260 (WP_218921816.1, 416 aa), AOZ06_RS32685 (WP_054292912.1, 378 aa), AOZ06_RS33505 (WP_218921821.1, 412 aa), AOZ06_RS34270 (WP_054293174.1, 389 aa), AOZ06_RS35730 (WP_054293410.1, 412 aa), AOZ06_RS36125 (WP_054293480.1, 404 aa), AOZ06_RS37040 (WP_157233456.1, 440 aa), AOZ06_RS37405 (WP_054293698.1, 443 aa), AOZ06_RS38045 (WP_063810181.1, 237 aa), AOZ06_RS39455 (WP_083472229.1, 441 aa), AOZ06_RS42520 (WP_054294541.1, 407 aa), AOZ06_RS43015 (WP_054294624.1, 442 aa), AOZ06_RS43430 (WP_054294697.1, 349 aa), AOZ06_RS46150 (WP_054295158.1, 387 aa), AOZ06_RS46555 (WP_054295229.1, 390 aa), AOZ06_RS46840 (WP_054295276.1, 211 aa), AOZ06_RS46975 (WP_236951965.1, 388 aa), AOZ06_RS48945 (WP_054295635.1, 397 aa), AOZ06_RS48950 (WP_054295636.1, 388 aa), AOZ06_RS56935 (WP_157233341.1, 187 aa), AOZ06_RS58980 (WP_218922045.1, 560 aa), AOZ06_RS59795 (WP_054289228.1, 405 aa), AOZ06_RS59890 (WP_054290105.1, 183 aa), AOZ06_RS60040 (WP_054290626.1, 403 aa), AOZ06_RS60145 (WP_236952349.1, 462 aa), AOZ06_RS60255 (WP_054291794.1, 4607 aa)
- BioF, 7-keto-8-aminopelargonate synthetase (COG0156; EC 2.3.1.47): AOZ06_RS09545 (WP_054289107.1, 394 aa), AOZ06_RS42175 (WP_054294485.1, 404 aa), AOZ06_RS44420 (WP_236951937.1, 388 aa)
- BioA, Adenosylmethionine-8-amino-7-oxononanoate aminotransferase (COG0161; EC 2.6.1.62): AOZ06_RS30270 (WP_054292515.1, 419 aa), AOZ06_RS31110 (WP_054292652.1, 435 aa), AOZ06_RS34140 (WP_054293150.1, 457 aa), AOZ06_RS43560 (WP_054294717.1, 426 aa), AOZ06_RS46775 (WP_054297431.1, 431 aa), AOZ06_RS47340 (WP_054295360.1, 413 aa)
- BioD, Dethiobiotin synthetase (COG0132; EC 6.3.3.3): AOZ06_RS43535 (WP_054294712.1, 239 aa)
- BioB, Biotin synthase (COG0502; EC 2.8.1.6): AOZ06_RS06120 (WP_054288531.1, 353 aa), AOZ06_RS43530 (WP_054294711.1, 338 aa)
- BirA2, Biotin-protein ligase (COG0340; EC 6.3.4.15): AOZ06_RS48360 (WP_236951977.1, 259 aa)
Not found in this genome: BioW (COG1424)

Pathway or system: Biotin biosynthesis.
